# Sulfur metabolism - Xanthomonas dyei
KEGG pathway xdy00920
Organism: Xanthomonas dyei (Prokaryotes > Bacteria > other Gammaproteobacteria > Xanthomonas)
Genes are placed on KEGG's reference pathway by orthology. The organism may not use every step.
Class: Metabolism > Energy metabolism

Sulfur is an essential element for life and the metabolism of organic sulfur compounds plays an important role in the global sulfur cycle. Sulfur occurs in various oxidation states ranging from +6 in sulfate to -2 in sulfide (H2S). Sulfate reduction can occur in both an energy consuming assimilatory pathway and an energy producing dissimilatory pathway. The assimilatory pathway, which is found in a wide range of organisms, produces reduced sulfur compounds for the biosynthesis of S-containing amino acids and does not lead to direct excretion of sulfide. In the dissimilatory pathway, which is restricted to obligatory anaerobic bacterial and archaeal lineages, sulfate (or sulfur) is the terminal electron acceptor of the respiratory chain producing large quantities of inorganic sulfide. Both pathways start from the activation of sulfate by reaction with ATP to form adenylyl sulfate (APS). In the assimilatory pathway APS is converted to 3'-phosphoadenylyl sulfate (PAPS) and then reduced to sulfite, and sulfite is further reduced to sulfide by the assimilatory sulfite reductase. In the dissimilatory pathway APS is directly reduced to sulfite, and sulfite is further reduced to sulfide by the dissimilatory sulfite reductase. The capacity for oxidation of sulfur is quite widespread among bacteria and archaea, comprising phototrophs and chemolithoautotrophs. The SOX (sulfur-oxidation) system is a well-known sulfur oxidation pathway and is found in both photosynthetic and non-photosynthetic sulfur-oxidizing bacteria. Green sulfur bacteria and purple sulfur bacteria carry out anoxygenic photosynthesis with reduced sulfur compounds such as sulfide and elemental sulfur, as well as thiosulfate (in some species with the SOX system), as the electron donor for photoautotrophic growth. In some chemolithoautotrophic sulfur oxidizers (such as Thiobacillus denitrificans), it has been suggested that dissimilatory sulfur reduction enzymes operate in the reverse direction, forming a sulfur oxidation pathway from sulfite to APS and then to sulfate.

Assimilatory sulfate reduction, sulfate => H2S (module M00176, complete in this genome):
1) Sulfate <=> Adenylyl sulfate. ATP + Sulfate <=> Diphosphate + Adenylyl sulfate (R00529, EC 2.7.7.4). Catalysed by bifunctional enzyme CysN/CysC: cysN (NYR95_17380); sulfate adenylyltransferase subunit 2: cysD (NYR95_17385).
2) Adenylyl sulfate => 3'-Phosphoadenylyl sulfate. ATP + Adenylyl sulfate <=> ADP + 3'-Phosphoadenylyl sulfate (R00509, EC 2.7.1.25). Catalysed by bifunctional enzyme CysN/CysC: cysN.
3) 3'-Phosphoadenylyl sulfate => Sulfite. Thioredoxin + 3'-Phosphoadenylyl sulfate <=> Thioredoxin disulfide + Sulfite + Adenosine 3',5'-bisphosphate (R02021, EC 1.8.4.8). Catalysed by phosphoadenosine phosphosulfate reductase: NYR95_17400.
4) Sulfite <=> Hydrogen sulfide. Hydrogen sulfide + 3 NADP+ + 3 H2O <=> Sulfite + 3 NADPH + 3 H+ (R00858, EC 1.8.1.2). Catalysed by sulfite reductase (NADPH) flavoprotein alpha-component: NYR95_15840, NYR95_17390, NYR95_21245; sulfite reductase (NADPH) hemoprotein beta-component: cysI (NYR95_17395).

Further reactions:
* 3-(Methylthio)propanoyl-CoA => 3-(Methylthio)acryloyl-CoA. 3-(Methylthio)propanoyl-CoA + Acceptor <=> 3-(Methylthio)acryloyl-CoA + Reduced acceptor (R11130, EC 1.3.99.41). Catalysed by 3-(methylsulfanyl)propanoyl-CoA dehydrogenase: NYR95_14075.
* O-Acetyl-L-serine + Hydrogen sulfide => L-Cysteine. O-Acetyl-L-serine + Hydrogen sulfide <=> L-Cysteine + Acetate (R00897, EC 2.5.1.47). Catalysed by cysteine synthase: cysK (NYR95_17440), NYR95_18995.
* 3'-Phosphoadenylyl sulfate => Adenylyl sulfate. 3'-Phosphoadenylyl sulfate + H2O <=> Adenylyl sulfate + Orthophosphate (R00508, EC 3.1.3.7). Catalysed by 3'(2'), 5'-bisphosphate nucleotidase: cysQ (NYR95_16090).
* O-Succinyl-L-homoserine + Hydrogen sulfide => Succinate + L-Homocysteine. O-Succinyl-L-homoserine + Hydrogen sulfide <=> L-Homocysteine + Succinate (R01288, EC 2.5.1.48). Catalysed by cystathionine gamma-synthase: NYR95_15950.
* Thiosulfate => Sulfite. Thiosulfate + Cyanide ion <=> Sulfite + Thiocyanate (R01931, EC 2.8.1.1). Catalysed by thiosulfate/3-mercaptopyruvate sulfurtransferase: NYR95_09395.
* L-Homoserine => O-Succinyl-L-homoserine. Succinyl-CoA + L-Homoserine <=> CoA + O-Succinyl-L-homoserine (R01777, EC 2.3.1.46). Catalysed by homoserine O-acetyltransferase/O-succinyltransferase: NYR95_12640, NYR95_15955.

Other genes on the map:
* NYR95_05775: sulfate ABC transporter substrate-binding protein [K23163]
* cysT (NYR95_05780): sulfate ABC transporter permease subunit CysT [K02046]
* cysW (NYR95_05785): sulfate ABC transporter permease subunit CysW [K02047]
* NYR95_05790: sulfate/molybdate ABC transporter ATP-binding protein [K02045; EC 7.3.2.3]
* NYR95_04915: ABC transporter substrate-binding protein [K15553]
* NYR95_16885: aliphatic sulfonate ABC transporter substrate-binding protein [K15553]
* NYR95_04905: ABC transporter permease [K15554]
* ssuC (NYR95_16880): aliphatic sulfonate ABC transporter permease SsuC [K15554]
* NYR95_04910: ABC transporter ATP-binding protein [K15555; EC 7.6.2.14]
* NYR95_16875: ATP-binding cassette domain-containing protein [K15555; EC 7.6.2.14]

Modules complete in this genome:
* Assimilatory sulfate reduction, sulfate => H2S (M00176)
